L-tryptophan biosynthesis in Corynebacterium resistens DSM 45100

Class: Amino-acid biosynthesis. Proteins placed by automatic annotation (unreviewed entries).

Sub-pathway: L-tryptophan from chorismate
Step 1 of 5: anthranilate synthase (EC 4.1.3.27). Genes: trpE (CRES_0838, F8E0F3)
  chorismate + L-glutamine = anthranilate + pyruvate + L-glutamate + H(+) [RHEA:21732]
Step 2 of 5: anthranilate phosphoribosyltransferase (EC 2.4.2.18). Genes: trpD (CRES_0760, F8DZR8)
  N-(5-phospho-beta-D-ribosyl)anthranilate + diphosphate = 5-phospho-alpha-D-ribose 1-diphosphate + anthranilate [RHEA:11768]
Step 4 of 5: indole-3-glycerol-phosphate synthase (EC 4.1.1.48). Genes: trpC (CRES_0840, F8E0F5)
  1-(2-carboxyphenylamino)-1-deoxy-D-ribulose 5-phosphate + H(+) = (1S,2R)-1-C-(indol-3-yl)glycerol 3-phosphate + CO2 + H2O [RHEA:23476]
Step 5 of 5: tryptophan synthase (EC 4.2.1.20). Genes: trpB (CRES_0841, F8E0F6), trpA (CRES_0842, F8E0F7)
  (1S,2R)-1-C-(indol-3-yl)glycerol 3-phosphate + L-serine = D-glyceraldehyde 3-phosphate + L-tryptophan + H2O [RHEA:10532]
